Organism: Phytopseudomonas daroniae. Proteins placed by automatic annotation (unreviewed entries).

Sub-pathway: ppGpp from GDP
Step 1 of 1: guanosine-3',5'-bis(diphosphate) 3'-diphosphatase (EC 3.1.7.2). Genes: DNK06_10510 (A0A4Q9QLU5)
  guanosine 3',5'-bis(diphosphate) + H2O = GDP + diphosphate + H(+) [RHEA:14253]

Pathway: ppGpp biosynthesis (purine metabolism) in Phytopseudomonas daroniae.
